Pathway: Carbon fixation pathways in prokaryotes - Neisseria brasiliensis
KEGG pathway nbl00720
Organism: Neisseria brasiliensis (Prokaryotes > Bacteria > Betaproteobacteria > Neisseria)
Genes are placed on KEGG's reference pathway by orthology. The organism may not use every step.
Class: Metabolism > Energy metabolism

[Phosphate acetyltransferase-acetate kinase pathway, acetyl-CoA => acetate (module M00579, complete in this genome)]
1. Acetyl-CoA <=> Acetyl phosphate. Acetyl-CoA + Orthophosphate <=> CoA + Acetyl phosphate (R00230, EC 2.3.1.8). Catalysed by phosphate acetyltransferase: GJV52_01800.
2. Acetyl phosphate <=> Acetate. ATP + Acetate <=> ADP + Acetyl phosphate (R00315, EC 2.7.2.1). Catalysed by acetate kinase: GJV52_01405.

[Reductive citrate cycle (Arnon-Buchanan cycle) (module M00173, partly present)]
1. Acetyl-CoA => Pyruvate. Reaction R01196 or R10866. No gene is listed for this step.
2. Pyruvate => Phosphoenolpyruvate. ATP + Pyruvate + H2O <=> AMP + Phosphoenolpyruvate + Orthophosphate (R00199, EC 2.7.9.2). Catalysed by pyruvate, water dikinase: ppsA (GJV52_08630).
3. Phosphoenolpyruvate => Oxaloacetate. Orthophosphate + Oxaloacetate <=> H2O + Phosphoenolpyruvate + CO2 (R00345, EC 4.1.1.31). Catalysed by phosphoenolpyruvate carboxylase: GJV52_03880.
4. Oxaloacetate => (S)-Malate. (S)-Malate + NAD+ <=> Oxaloacetate + NADH + H+ (R00342, EC 1.1.1.37). Catalysed by malate dehydrogenase: GJV52_00980.
5. (S)-Malate <=> Fumarate. (S)-Malate <=> Fumarate + H2O (R01082, EC 4.2.1.2). Catalysed by fumarate hydratase, class I: GJV52_01155; fumarate hydratase, class II: fumC (GJV52_00610).
6. Fumarate <=> Succinate. Quinone + Succinate <=> Hydroquinone + Fumarate (R02164, EC 1.3.5.1). Catalysed by succinate dehydrogenase flavoprotein subunit: sdhA (GJV52_09325); succinate dehydrogenase iron-sulfur subunit: sdhB (GJV52_09330); succinate dehydrogenase cytochrome b subunit: sdhC (GJV52_09315); succinate dehydrogenase membrane anchor subunit: sdhD (GJV52_09320).
7. Succinate => Succinyl-CoA. Reaction R00405. No gene is listed for this step.
8. Succinyl-CoA => 2-Oxoglutarate. Reaction R01197. No gene is listed for this step.
9. 2-Oxoglutarate => Isocitrate. Isocitrate + NADP+ <=> 2-Oxoglutarate + CO2 + NADPH + H+ (R00267, EC 1.1.1.42). Catalysed by isocitrate dehydrogenase: GJV52_10740.
10. Isocitrate => cis-Aconitate. Isocitrate <=> cis-Aconitate + H2O (R01900, EC 4.2.1.3). Catalysed by aconitate hydratase 2 / 2-methylisocitrate dehydratase: acnB (GJV52_01205).
11. cis-Aconitate => Citrate. Citrate <=> cis-Aconitate + H2O (R01325, EC 4.2.1.3). Catalysed by aconitate hydratase 2 / 2-methylisocitrate dehydratase: acnB.
12. Citrate => (3S)-Citryl-CoA. Reaction R01322. No gene is listed for this step.
13. (3S)-Citryl-CoA => Oxaloacetate + Acetyl-CoA. Reaction R00354. No gene is listed for this step.

[Further reactions]
- Acetyl-CoA => Malonyl-CoA. ATP + Acetyl-CoA + HCO3- <=> ADP + Orthophosphate + Malonyl-CoA (R00742, EC 6.4.1.2). Catalysed by acetyl-CoA carboxylase, biotin carboxylase subunit: accC (GJV52_08065); acetyl-CoA carboxylase carboxyl transferase subunit alpha: GJV52_00250; acetyl-CoA carboxylase carboxyl transferase subunit beta: GJV52_08675; acetyl-CoA carboxylase biotin carboxyl carrier protein: GJV52_08070.
- Formate + Tetrahydrofolate => 10-Formyltetrahydrofolate. Tetrahydrofolate + Formate + ATP <=> ADP + Orthophosphate + 10-Formyltetrahydrofolate (R00943, EC 6.3.4.3). Catalysed by formate--tetrahydrofolate ligase: GJV52_07985.
- 10-Formyltetrahydrofolate => 5,10-Methenyltetrahydrofolate. 5,10-Methenyltetrahydrofolate + H2O <=> 10-Formyltetrahydrofolate + H+ (R01655, EC 3.5.4.9). Catalysed by methylenetetrahydrofolate dehydrogenase (NADP+) / methenyltetrahydrofolate cyclohydrolase: folD (GJV52_04015).
- 5,10-Methenyltetrahydrofolate => 5,10-Methylenetetrahydrofolate. 5,10-Methylenetetrahydrofolate + NADP+ <=> 5,10-Methenyltetrahydrofolate + NADPH (R01220, EC 1.5.1.5). Catalysed by methylenetetrahydrofolate dehydrogenase (NADP+) / methenyltetrahydrofolate cyclohydrolase: folD.
- 5,10-Methylenetetrahydrofolate => 5-Methyltetrahydrofolate. 5-Methyltetrahydrofolate + NAD+ <=> 5,10-Methylenetetrahydrofolate + NADH + H+ (R07168, EC 1.5.1.54). Catalysed by methylenetetrahydrofolate reductase (NADH): metF (GJV52_09790).

[Modules complete in this genome]
- Phosphate acetyltransferase-acetate kinase pathway, acetyl-CoA => acetate (M00579)
